L-cysteine biosynthesis in Pseudoxanthomonas taiwanensis J19

Class: Amino-acid biosynthesis. Proteins placed by automatic annotation (unreviewed entries).

Sub-pathway: L-cysteine from L-serine
Step 1 of 2. Genes: L613_001000000360 (A0A562E714)
  succinyl-CoA + L-serine = O-succinyl-L-serine + CoA [RHEA:52820]
Step 2 of 2: cysteine synthase (EC 2.5.1.47). Genes: L613_000700000280 (A0A562D4U4)
  O-acetyl-L-serine + hydrogen sulfide = L-cysteine + acetate [RHEA:14829]
